Organism: Macrococcus hajekii. Proteins placed by automatic annotation (unreviewed entries).

Sub-pathway: L-glutamate 5-semialdehyde from L-ornithine
Step 1 of 1: ornithine aminotransferase (EC 2.6.1.13). Genes: rocD (ERX37_05105, A0A4R6BNL6)
  a 2-oxocarboxylate + L-ornithine = L-glutamate 5-semialdehyde + an L-alpha-amino acid [RHEA:13877]

Sub-pathway: L-proline from L-glutamate 5-semialdehyde
Step 1 of 1: pyrroline-5-carboxylate reductase (EC 1.5.1.2). Genes: proC (ERX37_02360, A0A4R6BMB3)
  L-proline + NADP(+) = (S)-1-pyrroline-5-carboxylate + NADPH + 2 H(+) [RHEA:14109]
  L-proline + NAD(+) = (S)-1-pyrroline-5-carboxylate + NADH + 2 H(+) [RHEA:14105]

Pathway: L-proline biosynthesis (amino-acid biosynthesis) in Macrococcus hajekii.
